One subsystem of EMBL GEMs Mycobacterium longobardum DSM 45394, a genome-scale metabolic model of Mycobacterium longobardum DSM 45394: 3 reactions and 9 genes.
The model file names no subsystems; reactions are grouped by the subsystem or pathway that their identifiers have in BiGG, VMH, KEGG or MetaCyc, so a group may be only a fragment of its pathway.

- Crotonoyl-CoA + H+ + NADH => Butanoyl-CoA + NAD+ in the cytosol. Acyl-CoA dehydrogenase (butanoyl-CoA) (EC 1.3.99.2), encoded by WP_085263774.1 or WP_085265349.1 or WP_085266450.1 or WP_085266557.1 or WP_085266786.1.
- H+ + Trans-Hex-2-enoyl-CoA + NADH => Hexanoyl-CoA (n-C6:0CoA) + NAD+ in the cytosol. Acyl-CoA dehydrogenase (hexanoyl-CoA) (EC 1.3.1.44), encoded by WP_085265349.1 or WP_085266450.1 or WP_085266786.1.
- ATP + CoA + Tetradecanoate (n-C14:0) => AMP + Diphosphate + Tetradecanoyl-CoA (n-C14:0CoA) in the cytosol. Fatty acid  CoA ligase  tetradecanoate, encoded by WP_085263026.1 or WP_085263864.1 or WP_085266390.1 or WP_085266562.1.

Subsystem: Fatty Acid Degradation